A KEGG organism pathway
Organism: Aspergillus flavus (Eukaryotes > Fungi > Ascomycetes > Eurotiomycetes)
Derived from the reference map by orthology, which does not show that the pathway is active here.

[Reaction sequence 1]
1. Malonyl-CoA => Norsolorinic acid anthrone. 7 Malonyl-CoA + Hexanoyl-[acp] <=> 7 CoA + Norsolorinic acid anthrone + Acyl-carrier protein + 7 CO2 + 2 H2O (R10239, EC 2.3.1.221). Catalysed by noranthrone synthase: AFLA_006311.
2. Norsolorinic acid anthrone => Norsolorinic acid. Norsolorinic acid anthrone + Oxygen <=> Norsolorinic acid + H2O (R10224, EC 1.13.12.20). Catalysed by noranthrone monooxygenase: AFLA_006310.
3. Norsolorinic acid => (1'S)-Averantin. (1'S)-Averantin + NADP+ <=> Norsolorinic acid + NADPH + H+ (R10309, EC 1.1.1.349). Catalysed by norsolorinic acid ketoreductase: AFLA_006309, AFLA_007227, AFLA_012318.
4. (1'S)-Averantin => (1'S,5'S)-5'-Hydroxyaverantin. (1'S)-Averantin + [Reduced NADPH---hemoprotein reductase] + Oxygen <=> (1'S,5'S)-5'-Hydroxyaverantin + [Oxidized NADPH---hemoprotein reductase] + H2O (R10317, EC 1.14.14.116). Catalysed by averantin hydroxylase: AFLA_006296.
5. (1'S,5'S)-5'-Hydroxyaverantin => 5'-Oxoaverantin. (1'S,5'S)-5'-Hydroxyaverantin + NAD+ <=> 5'-Oxoaverantin + NADH + H+ (R10310, EC 1.1.1.352). Catalysed by 5'-hydroxyaverantin dehydrogenase: AFLA_006304.
6. From the product of step 3: (1'S)-Averantin => (1'S,5'R)-5'-Hydroxyaverantin. (1'S)-Averantin + [Reduced NADPH---hemoprotein reductase] + Oxygen <=> (1'S,5'R)-5'-Hydroxyaverantin + [Oxidized NADPH---hemoprotein reductase] + H2O (R10318, EC 1.14.14.116). Catalysed by averantin hydroxylase: AFLA_006296.
7. (1'S,5'R)-5'-Hydroxyaverantin => 5'-Oxoaverantin. (1'S,5'R)-5'-Hydroxyaverantin + NAD+ <=> 5'-Oxoaverantin + NADH + H+ (R10311, EC 1.1.1.352). Catalysed by 5'-hydroxyaverantin dehydrogenase: AFLA_006304.
8. 5'-Oxoaverantin => (1'S,5'S)-Averufin. 5'-Oxoaverantin <=> (1'S,5'S)-Averufin + H2O (R10475, EC 4.2.1.142). Catalysed by 5'-oxoaverantin cyclase / versicolorin B synthase: AFLA_006289.
9. (1'S,5'S)-Averufin => 1'-Hydroxyversicolorone. (1'S,5'S)-Averufin + NADPH + H+ + Oxygen <=> 1'-Hydroxyversicolorone + NADP+ + H2O (R10476). Catalysed by averufin monooxygenase: AFLA_006288.
10. 1'-Hydroxyversicolorone => Versiconal hemiacetal acetate. 1'-Hydroxyversicolorone + NADPH + H+ + Oxygen <=> Versiconal hemiacetal acetate + NADP+ + H2O (R10477). Catalysed by hydroxyversicolorone monooxygenase: AFLA_006287.
11. Versiconal hemiacetal acetate => Versiconal. Versiconal hemiacetal acetate + H2O <=> Versiconal + Acetate (R10401, EC 3.1.1.94). Catalysed by versiconal hemiacetal acetate esterase: AFLA_006302.
12. Versiconal => Versicolorin B. Versiconal <=> Versicolorin B + H2O (R10402, EC 4.2.1.143). Catalysed by 5'-oxoaverantin cyclase / versicolorin B synthase: AFLA_006289.
13. Versicolorin B => Versicolorin A. Versicolorin B + Oxygen + NADPH + H+ <=> Versicolorin A + NADP+ + 2 H2O (R10479). Catalysed by versicolorin B desaturase: AFLA_006295.
14. Versicolorin A <=> 6-Demethylsterigmatocystin (R10481). Catalysed by sterigmatocystin biosynthesis cytochrome P450 monooxygenase: AFLA_006298; NADPH-dependent reductase: AFLA_006300; oxidoreductase AflX: AFLA_006286.
15. 6-Demethylsterigmatocystin => Sterigmatocystin. S-Adenosyl-L-methionine + 6-Demethylsterigmatocystin <=> S-Adenosyl-L-homocysteine + Sterigmatocystin (R03112, EC 2.1.1.109). Catalysed by demethylsterigmatocystin 6-O-methyltransferase: AFLA_006292.
16. Sterigmatocystin => O-Methylsterigmatocystin. S-Adenosyl-L-methionine + Sterigmatocystin <=> S-Adenosyl-L-homocysteine + O-Methylsterigmatocystin (R03111, EC 2.1.1.110). Catalysed by sterigmatocystin 8-O-methyltransferase: AFLA_006291.
17. O-Methylsterigmatocystin => Aflatoxin B1. O-Methylsterigmatocystin + 2 [Reduced NADPH---hemoprotein reductase] + 2 Oxygen <=> Aflatoxin B1 + 2 [Oxidized NADPH---hemoprotein reductase] + H2O + Methanol + CO2 (R10319, EC 1.14.14.117). Catalysed by aflatoxin B synthase: AFLA_006290.

[Further reactions]
  Versicolorin B <=> Dihydrodemethylsterigmatocystin (R10480). Catalysed by sterigmatocystin biosynthesis cytochrome P450 monooxygenase: AFLA_006298; NADPH-dependent reductase: AFLA_006300; oxidoreductase AflX: AFLA_006286.
  Dihydrodemethylsterigmatocystin => Dihydrosterigmatocystin. S-Adenosyl-L-methionine + Dihydrodemethylsterigmatocystin <=> S-Adenosyl-L-homocysteine + Dihydrosterigmatocystin (R10403, EC 2.1.1.109). Catalysed by demethylsterigmatocystin 6-O-methyltransferase: AFLA_006292.
  Dihydrosterigmatocystin => Dihydro-O-methylsterigmatocystin. S-Adenosyl-L-methionine + Dihydrosterigmatocystin <=> S-Adenosyl-L-homocysteine + Dihydro-O-methylsterigmatocystin (R10307, EC 2.1.1.110). Catalysed by sterigmatocystin 8-O-methyltransferase: AFLA_006291.
  Dihydro-O-methylsterigmatocystin => Aflatoxin B2. Dihydro-O-methylsterigmatocystin + 2 [Reduced NADPH---hemoprotein reductase] + 2 Oxygen <=> Aflatoxin B2 + 2 [Oxidized NADPH---hemoprotein reductase] + H2O + Methanol + CO2 (R10320, EC 1.14.14.117). Catalysed by aflatoxin B synthase: AFLA_006290.
  Acetyl-CoA => Malonyl-CoA. ATP + Acetyl-CoA + HCO3- <=> ADP + Orthophosphate + Malonyl-CoA (R00742, EC 6.4.1.2). Catalysed by acetyl-CoA carboxylase / biotin carboxylase 1: AFLA_008226.
  Versicolorone <=> 1'-Hydroxyversicolorone. Versicolorone + NADP+ <=> 1'-Hydroxyversicolorone + NADPH + H+ (R09756, EC 1.1.1.353). Catalysed by versiconal hemiacetal acetate reductase: AFLA_009215.
  Versicolorone => Versiconol acetate. Versicolorone + NADPH + H+ + Oxygen <=> Versiconol acetate + NADP+ + H2O (R10478). Catalysed by hydroxyversicolorone monooxygenase: AFLA_006287.
  Versiconol acetate => Versiconol. Versiconol acetate + H2O <=> Versiconol + Acetate (R10398, EC 3.1.1.94). Catalysed by versiconal hemiacetal acetate esterase: AFLA_006302.
  Versiconol <=> Versiconal. Versiconol + NADP+ <=> Versiconal + NADPH + H+ (R10400, EC 1.1.1.353). Catalysed by versiconal hemiacetal acetate reductase: AFLA_009215.
  Versiconol acetate <=> Versiconal hemiacetal acetate. Versiconol acetate + NADP+ <=> Versiconal hemiacetal acetate + NADPH + H+ (R10399, EC 1.1.1.353). Catalysed by versiconal hemiacetal acetate reductase: AFLA_009215.

[Compounds on the reference map, across all species]
Acetyl-CoA; Malonyl-CoA; Sterigmatocystin; 6-Demethylsterigmatocystin; O-Methylsterigmatocystin; Dihydro-O-methylsterigmatocystin; Aflatoxin B1; Aflatoxin B2; Aflatoxin G2; Aflatoxin G1; Dihydrodemethylsterigmatocystin; Dihydrosterigmatocystin; Norsolorinic acid; Norsolorinic acid anthrone; (1'S)-Averantin; (1'S,5'S)-5'-Hydroxyaverantin; (1'S,5'R)-5'-Hydroxyaverantin; 5'-Oxoaverantin; 1'-Hydroxyversicolorone; Versicolorone; Versiconal hemiacetal acetate; Versiconol acetate; Versiconal; Versiconol; (1'S,5'S)-Averufin; Versicolorin B; Versicolorin A

The pathway described above: Aflatoxin biosynthesis - Aspergillus flavus
KEGG pathway afv00254
Class: Metabolism > Biosynthesis of other secondary metabolites

[Modules complete in this genome]
  Aflatoxin biosynthesis, malonyl-CoA => aflatoxin B1 (M00937)
